MapMan bin: RNA processing > RNA modification > tRNA methylation > tRNA uridine-methyltransferase (TRM2)
Species: Elaeis guineensis
Database: MapMan bin assignment (PLAZA 5.0)
Identifier: 16.5.7.7
Parent bin: RNA processing > RNA modification > tRNA methylation

Genes assigned to this bin (2):
- p5.00_sc00039_p0156
- p5.00_sc00205_p0007
